EMBL GEMs Thermovibrio ammonificans HB 1: Lipopolysaccharide Biosynthesis / Recycling
Organism: Thermovibrio ammonificans HB 1
31 reactions and 21 genes.
The model file names no subsystems; reactions are grouped by the subsystem or pathway that their identifiers have in BiGG, VMH, KEGG or MetaCyc, so a group may be only a fragment of its pathway.

1. 3-deoxy -D-manno-octulosonic -acid 8-phosphate synthase (KDOPS), EC 2.5.1.55
   D-Arabinose 5-phosphate + H2O + Phosphoenolpyruvate → 3-Deoxy-D-manno-octulosonate 8-phosphate + Phosphate  (cytosol)
   Genes: WP_013537942.1

2. 3-deoxy-manno-octulosonate-8-phosphatase (KDOPP), EC 3.1.3.45
   H2O + 3-Deoxy-D-manno-octulosonate 8-phosphate → 3-Deoxy-D-manno-2-octulosonate + Phosphate  (cytosol)
   Genes: WP_013537904.1

3. 3-deoxy-manno-octulosonate cytidylyltransferase (KDOCT2), EC 2.7.7.38
   CTP + 3-Deoxy-D-manno-2-octulosonate → CMP-3-deoxy-D-manno-octulosonate + Diphosphate  (cytosol)
   Genes: WP_013537472.1

4. 3-deoxy-D-manno-octulosonic acid transferase (MOAT), EC 2.4.99.12
   CMP-3-deoxy-D-manno-octulosonate + 2,3,2'3'-Tetrakis(beta-hydroxymyristoyl)-D-glucosaminyl-1,6-beta-D-glucosamine 1,4'-bisphosphate → CMP + H+ + KDO-lipid IV(A)  (cytosol)
   Genes: WP_013537323.1

5. 3-deoxy-D-manno-octulosonic acid transferase (MOAT2), EC 2.4.99.13
   CMP-3-deoxy-D-manno-octulosonate + KDO-lipid IV(A) → CMP + H+ + KDO(2)-lipid IV(A)  (cytosol)
   Genes: WP_013537323.1

6. Endotoxin Synthesis (lauroyl transferase) (EDTXS1), EC 2.3.1.241
   Dodecanoyl-ACP (n-C12:0ACP) + KDO(2)-lipid IV(A) → Acyl carrier protein + KDO(2)-lipid IV(A) with laurate  (cytosol)
   Genes: WP_013537321.1

7. UDP-N-acetylglucosamine acyltransferase (UAGAAT), EC 2.3.1.129
   (R)-3-Hydroxytetradecanoyl-[acyl-carrier protein] + UDP-N-acetyl-D-glucosamine ⇌ Acyl carrier protein + UDP-3-O-(3-hydroxytetradecanoyl)-N-acetylglucosamine  (cytosol)
   Genes: WP_013537376.1 or (WP_013537151.1 and WP_013537376.1)

8. UDP-3-O-acetylglucosamine deacetylase (UHGADA), EC 3.5.1.108
   H2O + UDP-3-O-(3-hydroxytetradecanoyl)-N-acetylglucosamine → Acetate + UDP-3-O-(3-hydroxytetradecanoyl)-D-glucosamine  (cytosol)
   Genes: WP_013537813.1

9. UDP-3-O-(3-hydroxymyristoyl)glucosamine acyltransferase (U23GAAT), EC 2.3.1.191
   (R)-3-Hydroxytetradecanoyl-[acyl-carrier protein] + UDP-3-O-(3-hydroxytetradecanoyl)-D-glucosamine → Acyl carrier protein + H+ + UDP-2,3-bis(3-hydroxytetradecanoyl)glucosamine  (cytosol)
   Genes: WP_013538000.1

10. Lipid A disaccaride synthase (LPADSS), EC 2.4.1.182
   2,3-Bis(3-hydroxytetradecanoyl)-beta-D-glucosaminyl 1-phosphate + UDP-2,3-bis(3-hydroxytetradecanoyl)glucosamine → H+ + Lipid A Disaccharide + UDP  (cytosol)
   Genes: WP_013536999.1

11. Tetraacyldisaccharide 4'kinase (TDSK), EC 2.7.1.130
   ATP + Lipid A Disaccharide → ADP + H+ + 2,3,2'3'-Tetrakis(beta-hydroxymyristoyl)-D-glucosaminyl-1,6-beta-D-glucosamine 1,4'-bisphosphate  (cytosol)
   Genes: WP_013537322.1

12. UDP-sugar hydrolase (USHD), EC 3.6.1.54
   H2O + UDP-2,3-bis(3-hydroxytetradecanoyl)glucosamine → 2 H+ + 2,3-Bis(3-hydroxytetradecanoyl)-beta-D-glucosaminyl 1-phosphate + UMP  (cytosol)

13. Endotoxin Synthesis (myristoyl transferase) (EDTXS2), EC 2.3.1.243
   KDO(2)-lipid IV(A) with laurate + Myristoyl-ACP (n-C14:0ACP) → Acyl carrier protein + KDO(2)-lipid (A)  (cytosol)

14. Heptosyltransferase I (LPS core synthesis) (HEPT1), EC 2.4
   ADP-L-glycero-D-manno-heptose + KDO(2)-lipid (A) → ADP + H+ + Heptosyl-kdo2-lipidA  (cytosol)

15. Heptosyltransferase II (LPS core synthesis) (HEPT2), EC 2
   ADP-L-glycero-D-manno-heptose + Heptosyl-kdo2-lipidA → ADP + H+ + Heptosyl-heptosyl-kdo2-lipidA  (cytosol)
   Genes: WP_013537164.1 or WP_013537827.1

16. Glucosyltransferase (LPS core synthesis) (glucosyl-(1->4Hep1)-heptosyl-(1->3)-heptosyl-(1->5)-kdo2-lipidA) (GLCTR4)
   Heptosyl-heptosyl-kdo2-lipidA + UDPglucose → H+ + UDP + Glucosyl-heptosyl-heptosyl-kdo2-lipidA  (cytosol)
   Genes: WP_013538381.1

17. Heptosyltransferase (LPS core synthesis) (heptosyl-(1->3Hep2)-glucosyl-(1->4Hep1)-heptosyl-(1->3)-heptosyl-(1->5)-kdo2-lipidA) (HEPT5)
   ADP-L-glycero-D-manno-heptose + Glucosyl-heptosyl-heptosyl-kdo2-lipidA → ADP + H+ + Heptosyl-glucosyl-heptosyl-heptosyl-kdo2-lipidA  (cytosol)

18. Geobacter metallireucens modelified lipid A transport via ABC system (periplasm) (GM1LIPAabcpp)
   ATP [cytosol] + H2O [cytosol] + Heptosyl-glucosyl-heptosyl-heptosyl-kdo2-lipidA [cytosol] → ADP [cytosol] + H+ [cytosol] + Phosphate [cytosol] + Heptosyl-glucosyl-heptosyl-heptosyl-kdo2-lipidA [periplasm]
   Genes: WP_013537356.1

19. 4-amino-4-deoxy-L-arabinotransferase (LPS lipid A modification, periplasmic face of membrane)) (LA4NTGM1pp)
   Undecaprenyl phosphate-4-amino-4-deoxy-L-arabinose + Heptosyl-glucosyl-heptosyl-heptosyl-kdo2-lipidA → Undecaprenyl phosphate + 4-Amino-4-deoxy-L-arabinose modified core oligosaccharide lipid A (G. metallireducens, variant 1)  (periplasm)
   Genes: WP_013538039.1

20. G. metallireducens core lipid A transport via ABC system (periplasm to extracellular) (GM1LIPAabctex)
   ATP [cytosol] + H2O [cytosol] + 4-Amino-4-deoxy-L-arabinose modified core oligosaccharide lipid A (G. metallireducens, variant 1) [periplasm] → ADP [cytosol] + H+ [cytosol] + Phosphate [cytosol] + 4-Amino-4-deoxy-L-arabinose modified core oligosaccharide lipid A (G. metallireducens, variant 1) [extracellular space]

21. Undecaprenyl phosphate transport (cytoplasm to periplasm) (UDCPPtppi)
   Undecaprenyl phosphate [periplasm] → Undecaprenyl phosphate [cytosol]

22. Lipid A transport via ABC system (periplasm) (LIPAabcpp)
   ATP [cytosol] + H2O [cytosol] + KDO(2)-lipid (A) [cytosol] → ADP [cytosol] + H+ [cytosol] + Phosphate [cytosol] + KDO(2)-lipid (A) [periplasm]
   Genes: WP_013537356.1

23. Lipid A transport via vector (periplasm to extracellular) (LIPAtex)
   KDO(2)-lipid (A) [periplasm] → KDO(2)-lipid (A) [extracellular space]

24. Sedoheptulose 7-phosphate isomerase (S7PI), EC 5.3.1.28
   Sedoheptulose 7-phosphate → D-Glycero-D-manno-heptose 7-phosphate  (cytosol)
   Genes: WP_013537198.1

25. D-glycero-D-manno-heptose 7-phosphate kinase (GMHEPK)
   ATP + D-Glycero-D-manno-heptose 7-phosphate → ADP + D-Glycero-D-manno-heptose 1,7-bisphosphate + H+  (cytosol)
   Genes: WP_013537396.1

26. D-glycero-D-manno-heptose 1,7-bisphosphate phosphatase (GMHEPPA)
   D-Glycero-D-manno-heptose 1,7-bisphosphate + H2O → D-Glycero-D-manno-heptose 1-phosphate + Phosphate  (cytosol)
   Genes: WP_013538317.1

27. D-glycero-D-manno-hepose 1-phosphate adenyltransferase (GMHEPAT), EC 2.7.7.70
   ATP + D-Glycero-D-manno-heptose 1-phosphate + H+ → ADP-D-glycero-D-manno-heptose + Diphosphate  (cytosol)
   Genes: WP_013537396.1

28. ADP-D-glycero-D-manno-heptose epimerase (AGMHE), EC 5.1.3.20
   ADP-D-glycero-D-manno-heptose → ADP-L-glycero-D-manno-heptose  (cytosol)
   Genes: WP_013537555.1 or WP_013537822.1

29. UDP-glucuronate C-4'' decarboxylase (UDPGDC), EC 1.1.1.305
   Nicotinamide adenine dinucleotide + UDP-D-glucuronate → CO2 + Nicotinamide adenine dinucleotide - reduced + UDP-4-keto-pyranose  (cytosol)

30. UDP-4''-ketopentose:UDP-4-amino-4-deoxy-L-arabinose aminotransferase (UDPKAAT), EC 2.6.1.87
   L-Glutamate + UDP-4-keto-pyranose ⇌ 2-Oxoglutarate + Uridine 5''-diphospho-{beta}-4-deoxy-4-amino-L-arabinose  (cytosol)

31. Transport (cytoplasm to periplasm) (ULA4Ntppi)
   Undecaprenyl phosphate-4-amino-4-deoxy-L-arabinose [cytosol] → Undecaprenyl phosphate-4-amino-4-deoxy-L-arabinose [periplasm]

Genes: WP_013537555.1, WP_013537822.1, WP_013537321.1, WP_013538381.1, WP_013537356.1, WP_013537396.1, WP_013538317.1, WP_013537164.1, WP_013537827.1, WP_013537472.1, WP_013537904.1, WP_013537942.1, WP_013538039.1, WP_013536999.1, WP_013537323.1, WP_013537198.1, WP_013537322.1, WP_013538000.1, WP_013537376.1, WP_013537151.1, WP_013537813.1